BnaA02g15710D targets
Brassica napus, PlantRegMap

Method: promoter motif matches that lie in conserved elements or pass the FunTFBS conservation filter

Targets with a functional binding site (FunTFBS) (654):
BnaC05g42700D, BnaA09g09830D, BnaA05g25030D, BnaA07g30610D, BnaA03g31200D, BnaA08g18340D, BnaC05g04000D, BNAA10G27970D, BnaC01g36910D, BnaA08g27820D, BnaC05g04760D, BnaA02g14710D, BnaA03g18890D, BnaC06g24610D, BnaC03g32380D, BNAA09G07830D, BnaA08g17860D, BnaA01g37210D, BnaC04g52060D, BNAC04G56340D, BNAC06G40400D, BnaA02g07800D, BnaC03g45960D, BnaA08g16560D, BnaC09g29540D,
BnaC04g50670D, BnaC08g02620D, BnaA04g13600D, BnaA09g11080D, BnaA09g40240D, BnaC07g50000D, BnaA10g23750D, BnaA08g19410D, BnaC05g33800D, BnaA08g04350D, BnaC03g48300D, BnaC06g39510D, BnaC03g22290D, BnaC05g19290D, BnaA04g05190D, BnaC06g24620D, BnaA05g22990D, BNAA01G07550D, BnaC05g43810D, BnaCnng47540D, BnaA07g37130D, BnaA04g14640D, BnaA06g21450D, BnaC03g24040D, BnaA07g23780D,
BNACNNG42070D, BnaA03g30130D, BnaC03g62490D, BnaA09g00770D, BnaC08g06280D, BnaC04g03410D, BNAA02G28700D, BnaA05g35010D, BnaA06g09340D, BnaA03g20920D, BnaC06g20610D, BnaA09g31130D, BnaC05g12050D, BnaC09g42840D, BnaA03g48610D, BnaC03g58110D, BnaAnng25820D, BnaC09g51170D, BNAA08G15670D, BnaC02g44540D, BnaC03g03990D, BnaA09g48910D, BnaC07g15090D, BnaC03g40630D, BnaC02g41050D,
BnaC03g64520D, BnaC01g37460D, BnaA03g34510D, BnaCnng15740D, BnaC01g00330D, BnaC03g57630D, BnaC07g42390D, BnaA10g19270D, BnaC07g46630D, BnaA09g54290D, BnaA06g38340D, BnaA03g22690D, BnaAnng23670D, BnaA05g01520D, BnaA01g14400D, BnaC06g28210D, BnaA03g37940D, BnaA10g25560D, BnaC05g11950D, BnaA07g34610D, BnaC04g18490D, BnaA04g09420D, BnaA07g36440D, BnaA06g08320D, BnaA01g28930D,
BnaC09g41570D, BnaAnng14860D, BnaC04g27780D, BnaC03g43410D, BnaA07g26910D, BnaC06g20170D, BnaA10g29220D, BnaC07g38750D, BnaC01g00600D, BnaCnng53800D, BnaA08g25210D, BnaC04g14740D, BnaA05g18520D, BnaA09g00170D, BnaA09g32650D, BnaA09g27330D, BnaC08g37680D, BnaC03g14160D, BnaA01g00360D, BNACNNG68810D, BnaC04g41330D, BnaA04g00210D, BnaC07g03710D, BnaCnng19880D, BnaC04g37620D,
BnaA04g28480D, BnaC02g05670D, BnaA08g24480D, BnaC03g36940D, BnaA05g16600D, BnaC03g49150D, BnaA07g25760D, BnaC09g31680D, BnaA02g10960D, BnaA09g29720D, BnaC06g28040D, BnaA05g25660D, BNAC05G04010D, BNAC04G05420D, BnaA05g11870D, BnaC08g32580D, BnaC02g01170D, BnaA02g29060D, BnaC03g13190D, BnaC05g38600D, BnaA02g05410D, BnaC09g43770D, BnaC03g06030D, BnaA02g03190D, BnaA05g29460D,
BnaA02g10050D, BnaA03g35110D, BnaC05g06720D, BnaC07g36250D, BnaA03g04270D, BnaA10g14750D, BnaA05g26820D, BnaA03g54690D, BnaA09g55270D, BNAC07G29540D, BnaC03g05800D, BnaC01g36040D, BnaC01g02740D, BnaC09g33660D, BnaC06g02150D, BnaA03g11520D, BnaC03g10530D, BnaC05g22680D, BnaC06g32630D, BnaC07g39510D, BnaC02g03410D, BnaA08g20530D, BnaA03g03530D, BnaC08g18770D, BnaC06g15950D,
BnaC09g41550D, BnaA03g29360D, BnaA08g31050D, BnaA01g08290D, BnaC02g24830D, BnaC04g50180D, BnaC09g31740D, BnaA03g43210D, BNAA08G28750D, BnaC03g12510D, BnaC08g31500D, BnaA04g23990D, BnaA10g06640D, BnaCnng56130D, BnaA09g54980D, BnaC03g01030D, BnaA06g35060D, BnaAnng01650D, BnaC09g48510D, BnaC06g39440D, BnaCnng62820D, BnaC02g44630D, BnaC08g34560D, BnaA10g00560D, BnaC01g01330D,
BnaA03g31490D, BnaC09g28760D, BnaA04g11740D, BnaA09g16420D, BNAC02G03310D, BnaC05g25750D, BnaAnng14440D, BnaC01g02940D, BnaC09g38440D, BnaC03g22770D, BnaCnng76140D, BnaA04g22950D, BnaA02g00580D, BnaA06g12680D, BnaA10g20830D, BnaA03g15380D, BnaA09g15290D, BnaC05g02610D, BnaA07g19960D, BnaC07g49450D, BnaC04g47850D, BnaCnng51590D, BnaA07g35470D, BnaA07g20730D, BnaC08g50150D,
BnaA02g23600D, BnaC02g37090D, BnaC02g04700D, BnaA09g41660D, BnaA04g27090D, BnaA09g27270D, BnaA01g13780D, BNAC05G01360D, BnaC06g15000D, BnaC03g03480D, BNAC03G56970D, BnaA05g04360D, BnaC01g02930D, BnaC04g31650D, BnaC03g68030D, BnaA01g35060D, BNACNNG64930D, BnaCnng10130D, BnaC02g15670D, BnaA06g24090D, BnaC09g39230D, BnaA03g19470D, BnaA09g47870D, BnaC06g28030D, BnaCnng53190D,
BnaA09g44950D, BnaA03g04260D, BnaC07g07130D, BnaAnng06150D, BnaA03g34890D, BnaA08g14550D, BnaA10g15890D, BnaA07g07160D, BnaC01g38630D, BnaA03g21930D, BnaA09g18960D, BnaC04g00590D, BnaA04g00200D, BnaC01g24700D, BnaA09g22280D, BnaCnng30540D, BnaA03g10490D, BnaC05g19520D, BnaC06g36860D, BnaC05g09650D, BnaA06g36360D, BnaC03g36530D, BnaA09g28600D, BnaC02g42300D, BnaA01g14420D,
BnaA07g05580D, BnaC07g10690D, BnaC03g36770D, BnaCnng26190D, BnaC04g02730D, BnaC08g38680D, BnaA05g24050D, BnaC06g26160D, BnaAnng08320D, BNAC04G47750D, BnaC07g39810D, BnaCnng34110D, BnaA07g27840D, BnaC09g44830D, BnaC06g43890D, BnaA09g06500D, BnaC03g05020D, BnaA08g07000D, BnaC05g39570D, BnaA07g19530D, BnaA10g19140D, BnaA03g32790D, BnaC02g21810D, BnaA10g00280D, BnaA09g31100D,
BnaA09g03940D, BnaC01g39760D, BnaA07g16890D, BnaC01g18580D, BnaA03g44400D, BnaC06g13140D, BnaA03g16130D, BnaA01g01800D, BnaC06g16150D, BnaC05g07580D, BnaC03g59240D, BnaCnng25980D, BnaCnng56810D, BnaA10g02630D, BnaA02g17260D, BnaA06g37740D, BnaC03g52290D, BnaC05g38150D, BnaAnng12210D, BnaCnng10630D, BnaC03g62450D, BnaA01g06810D, BnaC03g35100D, BnaC07g02580D, BnaC03g19720D,
BnaC05g10780D, BnaA05g28530D, BnaA01g33890D, BNAA09G23370D, BnaUnng01310D, BnaC05g01400D, BnaC04g46450D, BnaA01g13090D, BnaA09g04650D, BnaC06g30670D, BnaAnng00580D, BnaA05g08850D, BnaC03g41240D, BnaC03g26720D, BnaA06g40630D, BnaA08g13160D, BnaA08g27930D, BnaA05g29980D, BnaC03g57550D, BnaC05g00230D, BnaA06g27360D, BnaA04g14800D, BnaC02g02880D, BnaA08g16230D, BnaC05g14880D,
BnaC02g13720D, BnaA10g19990D, BnaC03g58620D, BnaCnng04610D, BnaC05g03990D, BnaA04g10550D, BnaC04g21020D, BnaC03g25530D, BnaA09g23120D, BNAC07G24080D, BnaCnng34470D, BnaAnng25560D, BnaC03g25520D, BnaAnng10900D, BnaC09g04050D, BnaC05g51160D, BnaA10g03880D, BnaC04g01970D, BnaC05g47070D, BnaA03g21230D, BnaA09g04290D, BnaC08g39620D, BNAA07G15110D, BnaA07g08830D, BnaA09g50930D,
BnaC06g02820D, BnaC07g09170D, BnaCnng02630D, BNAA01G31890D, BNACNNG43270D, BnaCnng24950D, BnaC01g38340D, BnaCnng17720D, BnaC05g21820D, BnaA06g09070D, BnaA05g01050D, BnaC05g43920D, BnaA03g33200D, BnaC04g18500D, BnaC08g41720D, BNAA10G03900D, BnaA02g29290D, BnaA04g28780D, BnaA10g19450D, BnaA08g20900D, BnaC07g33720D, BnaCnng16620D, BnaA07g32400D, BnaA10g09470D, BnaC04g04190D,
BnaC02g01130D, BnaA05g21030D, BnaCnng74470D, BnaA07g11220D, BnaC08g23490D, BnaA08g26810D, BnaC03g10260D, BnaA06g37550D, BnaA03g27450D, BnaA01g06820D, BnaC09g52680D, BnaCnng42410D, BnaA02g27210D, BnaA03g42620D, BnaC07g42400D, BnaA10g09650D, BnaA07g18020D, BnaC09g43040D, BnaC06g29500D, BnaA03g33130D, BnaC08g02380D, BnaA10g26410D, BnaA07g15460D, BnaAnng33040D, BnaA01g14990D,
BnaC05g10520D, BnaA07g30060D, BnaA05g12290D, BNAC03G38190D, BnaA10g17260D, BnaA05g28410D, BnaCnng39440D, BnaA07g06910D, BnaC05g00630D, BnaC02g15250D, BnaC03g71330D, BnaC03g60540D, BnaC09g50810D, BnaA07g24210D, BnaC08g43190D, BnaC05g02280D, BnaA01g01660D, BnaA02g32320D, BnaA05g26830D, BnaA09g40710D, BnaA03g21220D, BnaA04g20890D, BnaC05g12610D, BnaA09g49670D, BnaC02g24840D,
BnaC08g33210D, BnaCnng55350D, BnaCnng15410D, BnaC02g41680D, BnaC01g44970D, BnaA05g03800D, BnaC06g05930D, BnaA10g16370D, BnaC05g05550D, BnaC08g27320D, BnaA06g11210D, BnaC08g43200D, BnaC03g35440D, BnaA05g23130D, BnaCnng39720D, BnaA03g02470D, BnaC04g45630D, BnaC09g20970D, BnaA06g30490D, BnaC04g38850D, BnaA10g03890D, BnaA07g33530D, BnaC02g24380D, BnaA06g35180D, BnaA04g17690D,
BnaA06g10360D, BnaA03g01990D, BnaA09g04600D, BnaC08g29450D, BnaC03g40810D, BnaA06g27550D, BnaC09g47560D, BnaC04g08180D, BnaC05g47100D, BnaA01g34790D, BnaC06g06420D, BnaC03g09590D, BnaA07g16210D, BnaC03g25700D, BnaC03g39160D, BnaC08g07850D, BnaA03g47560D, BNAC09G07980D, BnaC07g11340D, BnaA01g01810D, BnaC03g37890D, BnaA04g15330D, BnaC09g50760D, BnaA08g01240D, BnaC01g17000D,
BnaC09g11360D, BnaA09g49660D, BnaC01g00840D, BnaA06g28440D, BNAA03G09880D, BnaA02g02240D, BnaC06g25630D, BnaA03g14220D, BnaC03g32470D, BnaC05g20590D, BnaA10g22280D, BnaA06g40940D, BnaA06g27110D, BnaA03g14060D, BnaA06g27540D, BnaC04g41700D, BnaC03g71830D, BnaC03g52520D, BnaA06g14730D, BnaC09g04110D, BnaA03g56130D, BnaC07g20630D, BnaA05g22640D, BnaA07g17190D, BnaC01g16980D,
BnaAnng20870D, BnaC01g00340D, BnaC07g47230D, BnaA10g10710D, BnaA03g54130D, BnaA09g47860D, BnaA06g14740D, BnaA07g08940D, BnaC06g18060D, BnaA03g24730D, BnaC09g41560D, BnaA04g25890D, BnaA10g01280D, BnaCnng37790D, BnaAnng32010D, BnaA03g29370D, BnaA08g22230D, BnaC02g38610D, BnaC09g54400D, BnaC04g48630D, BnaA07g17520D, BnaC09g37120D, BnaC04g42050D, BnaA06g06750D, BnaC08g30010D,
BnaC04g32820D, BnaC06g01770D, BnaC03g10510D, BnaC07g26080D, BnaC08g01920D, BnaA09g53150D, BnaA06g12630D, BnaA03g50530D, BnaCnng08990D, BnaC01g01510D, BnaA10g24270D, BnaA03g55610D, BnaC08g19530D, BnaA03g19530D, BnaC09g22930D, BnaC04g50900D, BnaC03g71420D, BnaC04g37140D, BnaC03g10110D, BnaC05g37910D, BnaC03g23420D, BnaC07g04960D, BnaC05g12750D, BnaC01g39330D, BnaCnng21490D,
BnaC04g35930D, BnaC08g45060D, BnaC08g00620D, BnaC01g09220D, BnaC08g18580D, BnaAnng10600D, BnaCnng63310D, BnaCnng07580D, BnaA07g21670D, BnaA06g10500D, BnaA05g02290D, BnaA04g11750D, BnaC06g07320D, BnaA09g48920D, BNACNNG09400D, BnaCnng31550D, BnaA10g18050D, BnaA04g14740D, BnaC01g17570D, BnaA10g25550D, BnaA07g23190D, BnaCnng43980D, BNACNNG30940D, BnaC01g17580D, BnaA03g59920D,
BnaA08g04360D, BnaA06g33930D, BnaA03g04490D, BnaA06g01300D, BnaC04g11770D, BnaC07g20020D, BnaC06g25300D, BnaC04g19410D, BnaC09g16040D, BnaA03g07570D, BnaC04g39140D, BnaA02g08390D, BnaC05g16150D, BnaA07g07460D, BnaC05g42860D, BnaCnng08810D, BnaC03g44980D, BnaCnng08800D, BNAA10G26260D, BnaC07g40620D, BnaA07g28140D, BnaC01g03650D, BnaA04g27170D, BnaA06g06030D, BnaA03g15490D,
BnaC01g37370D, BnaA06g04380D, BnaA06g39730D, BnaAnng24700D, BnaC08g12720D, BnaAnng32080D, BnaA07g23790D, BnaA06g27240D, BnaA05g07860D, BnaC03g67900D, BNAA04G12450D, BnaC02g06760D, BnaCnng04710D, BnaC02g38190D, BnaAnng00240D, BnaC08g12300D, BnaA09g21510D, BnaC06g33350D, BnaA02g16580D, BnaC03g17030D, BnaCnng19520D, BnaC01g14090D, BnaA05g34480D, BnaC07g29740D, BnaA03g07490D,
BnaC01g36950D, BnaA10g30150D, BnaA01g05720D, BnaC01g00440D
